Peptidoglycan recycling in Litoreibacter janthinus

Class: Cell wall biogenesis. Proteins placed by automatic annotation (unreviewed entries).

Member: anhydro-N-acetylmuramic acid kinase (EC 2.7.1.170). Genes: anmK (SAMN04488002_1526, A0A1I6GIH8)
  1,6-anhydro-N-acetyl-beta-muramate + ATP + H2O = N-acetyl-D-muramate 6-phosphate + ADP + H(+) [RHEA:24952]
